Pathway: Citrate cycle (TCA cycle) - Salisediminibacterium beveridgei
KEGG pathway bbev00020
Organism: Salisediminibacterium beveridgei (Prokaryotes > Bacteria > Bacilli > Salisediminibacterium)
Derived from the reference map by orthology, which does not show that the pathway is active here.
Class: Metabolism > Carbohydrate metabolism

The citrate cycle (TCA cycle, Krebs cycle) is an important aerobic pathway for the final steps of the oxidation of carbohydrates and fatty acids. The cycle starts with acetyl-CoA, the activated form of acetate, derived from glycolysis and pyruvate oxidation for carbohydrates and from beta oxidation of fatty acids. The two-carbon acetyl group in acetyl-CoA is transferred to the four-carbon compound of oxaloacetate to form the six-carbon compound of citrate. In a series of reactions two carbons in citrate are oxidized to CO2 and the reaction pathway supplies NADH for use in the oxidative phosphorylation and other metabolic processes. The pathway also supplies important precursor metabolites including 2-oxoglutarate. At the end of the cycle the remaining four-carbon part is transformed back to oxaloacetate. According to the genome sequence data, many organisms seem to lack genes for the full cycle, but contain genes for specific segments.

Citrate cycle (TCA cycle, Krebs cycle) (module M00009, complete in this genome)
1) Acetyl-CoA + Oxaloacetate <=> Citrate. Citrate + CoA <=> Acetyl-CoA + H2O + Oxaloacetate (R00351, EC 2.3.3.1, 2.3.3.5). Catalysed by citrate synthase: citZ (BBEV_0890).
2) Citrate <=> Isocitrate. Citrate <=> cis-Aconitate + H2O (R01325, EC 4.2.1.3). Catalysed by aconitate hydratase: citB (BBEV_1709), leuC-1 (BBEV_0445). Then: Isocitrate <=> cis-Aconitate + H2O (R01900, EC 4.2.1.3). Catalysed by aconitate hydratase: citB, leuC-1. Alternatively: Citrate <=> Isocitrate (R01324, EC 4.2.1.3). Catalysed by aconitate hydratase: citB, leuC-1.
3) Isocitrate => 2-Oxoglutarate. Isocitrate + NADP+ <=> Oxalosuccinate + NADPH + H+ (R01899, EC 1.1.1.42). Catalysed by isocitrate dehydrogenase: icd (BBEV_0891). Then: Oxalosuccinate <=> 2-Oxoglutarate + CO2 (R00268, EC 1.1.1.42). Catalysed by isocitrate dehydrogenase: icd. Alternatively: Isocitrate + NADP+ <=> 2-Oxoglutarate + CO2 + NADPH + H+ (R00267, EC 1.1.1.42). Catalysed by isocitrate dehydrogenase: icd.
4) 2-Oxoglutarate + Enzyme N6-(lipoyl)lysine => [Dihydrolipoyllysine-residue succinyltransferase] S-succinyldihydrolipoyllysine. 2-Oxoglutarate + Thiamin diphosphate <=> 3-Carboxy-1-hydroxypropyl-ThPP + CO2 (R00621, EC 1.2.4.2). Catalysed by 2-oxoglutarate dehydrogenase E1 component: odhA (BBEV_1528). Then: 3-Carboxy-1-hydroxypropyl-ThPP + Enzyme N6-(lipoyl)lysine <=> [Dihydrolipoyllysine-residue succinyltransferase] S-succinyldihydrolipoyllysine + Thiamin diphosphate (R03316, EC 1.2.4.2). Catalysed by 2-oxoglutarate dehydrogenase E1 component: odhA. Alternatively: 2-Oxoglutarate + Enzyme N6-(lipoyl)lysine <=> [Dihydrolipoyllysine-residue succinyltransferase] S-succinyldihydrolipoyllysine + CO2 (R01700, EC 1.2.4.2). Catalysed by 2-oxoglutarate dehydrogenase E1 component: odhA.
5) [Dihydrolipoyllysine-residue succinyltransferase] S-succinyldihydrolipoyllysine <=> Succinyl-CoA + Enzyme N6-(dihydrolipoyl)lysine. Succinyl-CoA + Enzyme N6-(dihydrolipoyl)lysine <=> CoA + [Dihydrolipoyllysine-residue succinyltransferase] S-succinyldihydrolipoyllysine (R02570, EC 2.3.1.61). Catalysed by 2-oxoglutarate dehydrogenase E2 component (dihydrolipoamide succinyltransferase): odhB (BBEV_1529).
6) Enzyme N6-(dihydrolipoyl)lysine <=> Enzyme N6-(lipoyl)lysine. Enzyme N6-(dihydrolipoyl)lysine + NAD+ <=> Enzyme N6-(lipoyl)lysine + NADH + H+ (R07618, EC 1.8.1.4). Catalysed by dihydrolipoyl dehydrogenase: bfmBC (BBEV_1320), pdhD (BBEV_1960).
* Alternative to steps 4-5: 2-Oxoglutarate <=> Succinyl-CoA. 2 Reduced ferredoxin + Succinyl-CoA + CO2 + 2 H+ <=> 2 Oxidized ferredoxin + 2-Oxoglutarate + CoA (R01197, EC 1.2.7.11, 1.2.7.3). Catalysed by 2-oxoglutarate/2-oxoacid ferredoxin oxidoreductase subunit alpha: BBEV_1414, korA-1 (BBEV_1755), korA-2 (BBEV_2425); 2-oxoglutarate/2-oxoacid ferredoxin oxidoreductase subunit beta: BBEV_1415, korB-1 (BBEV_1754), korB-2 (BBEV_2424); 2-oxoglutarate ferredoxin oxidoreductase subunit delta: BBEV_1413; 2-oxoglutarate ferredoxin oxidoreductase subunit gamma: BBEV_1416.
7) Succinyl-CoA <=> Succinate. ATP + Succinate + CoA <=> ADP + Orthophosphate + Succinyl-CoA (R00405, EC 6.2.1.5). Catalysed by succinyl-CoA synthetase alpha subunit: sucD (BBEV_1839); succinyl-CoA synthetase beta subunit: sucC (BBEV_1840).
8) Succinate <=> Fumarate. Quinone + Succinate <=> Hydroquinone + Fumarate (R02164, EC 1.3.5.1). Catalysed by succinate dehydrogenase flavoprotein subunit: sdhA-1 (BBEV_0945), sdhA-2 (BBEV_2721); succinate dehydrogenase iron-sulfur subunit: sdhB-1 (BBEV_0946), frdB (BBEV_2203), sdhB-2 (BBEV_2720); succinate dehydrogenase cytochrome b subunit: sdhC-1 (BBEV_0944), hdrB2 (BBEV_2202), sdhC-2 (BBEV_2722).
9) Fumarate <=> (S)-Malate. (S)-Malate <=> Fumarate + H2O (R01082, EC 4.2.1.2). Catalysed by fumarate hydratase subunit alpha: ttdA (BBEV_2206); fumarate hydratase subunit beta: fumA (BBEV_2205); fumarate hydratase, class II: fumC (BBEV_1520).
10) (S)-Malate => Oxaloacetate. (S)-Malate + NAD+ <=> Oxaloacetate + NADH + H+ (R00342, EC 1.1.1.37). Catalysed by malate dehydrogenase: mdh (BBEV_0892). Alternatively: (S)-Malate + Quinone <=> Oxaloacetate + Hydroquinone (R00361, EC 1.1.5.4). Catalysed by malate dehydrogenase (quinone): mqo (BBEV_0048).

Pyruvate oxidation, pyruvate => acetyl-CoA (module M00307, complete in this genome)
1) Pyruvate + Thiamin diphosphate => 2-(alpha-Hydroxyethyl)thiamine diphosphate. Pyruvate + Thiamin diphosphate <=> 2-(alpha-Hydroxyethyl)thiamine diphosphate + CO2 (R00014, EC 1.2.4.1). Catalysed by pyruvate dehydrogenase E1 component subunit alpha: pdhA (BBEV_1963); pyruvate dehydrogenase E1 component subunit beta: pdhB (BBEV_1962).
2) 2-(alpha-Hydroxyethyl)thiamine diphosphate + Enzyme N6-(lipoyl)lysine <=> [Dihydrolipoyllysine-residue acetyltransferase] S-acetyldihydrolipoyllysine + Thiamin diphosphate (R03270, EC 1.2.4.1). Catalysed by pyruvate dehydrogenase E1 component subunit alpha: pdhA; pyruvate dehydrogenase E1 component subunit beta: pdhB.
3) [Dihydrolipoyllysine-residue acetyltransferase] S-acetyldihydrolipoyllysine <=> Acetyl-CoA + Enzyme N6-(dihydrolipoyl)lysine. Acetyl-CoA + Enzyme N6-(dihydrolipoyl)lysine <=> CoA + [Dihydrolipoyllysine-residue acetyltransferase] S-acetyldihydrolipoyllysine (R02569, EC 2.3.1.12). Catalysed by pyruvate dehydrogenase E2 component (dihydrolipoyllysine-residue acetyltransferase): acoC (BBEV_2736), pdhC (BBEV_1961).
* Alternative to steps 1-3: Pyruvate => Acetyl-CoA. Pyruvate + CoA + NAD+ <=> Acetyl-CoA + CO2 + NADH + H+ (R00209, EC 1.2.1.104). Catalysed by pyruvate dehydrogenase E1 component subunit alpha: pdhA; pyruvate dehydrogenase E1 component subunit beta: pdhB; dihydrolipoyl dehydrogenase: bfmBC, pdhD; pyruvate dehydrogenase E2 component (dihydrolipoyllysine-residue acetyltransferase): acoC, pdhC. Alternatively: 2 Reduced ferredoxin + Acetyl-CoA + CO2 + 2 H+ <=> 2 Oxidized ferredoxin + Pyruvate + CoA (R01196, EC 1.2.7.1, 1.2.7.11). Catalysed by pyruvate ferredoxin oxidoreductase alpha subunit: porA (BBEV_1685); pyruvate ferredoxin oxidoreductase gamma subunit: porC (BBEV_1684); 2-oxoglutarate/2-oxoacid ferredoxin oxidoreductase subunit alpha: BBEV_1414, korA-1, korA-2; 2-oxoglutarate/2-oxoacid ferredoxin oxidoreductase subunit beta: BBEV_1415, korB-1, korB-2.
4) Enzyme N6-(dihydrolipoyl)lysine <=> Enzyme N6-(lipoyl)lysine. Reaction R07618 (bfmBC, pdhD), as in step 6 of module M00009.

Further reactions
* Oxaloacetate => Phosphoenolpyruvate. ATP + Oxaloacetate <=> ADP + Phosphoenolpyruvate + CO2 (R00341, EC 4.1.1.49). Catalysed by phosphoenolpyruvate carboxykinase (ATP): pckA (BBEV_0728).

Compounds on the reference map, across all species
Pyruvate; Acetyl-CoA; 2-Oxoglutarate; Oxaloacetate; Succinate; Thiamin diphosphate; Phosphoenolpyruvate; Succinyl-CoA; Fumarate; (S)-Malate; Citrate; Isocitrate; cis-Aconitate; 2-(alpha-Hydroxyethyl)thiamine diphosphate; Oxalosuccinate; 3-Carboxy-1-hydroxypropyl-ThPP; Enzyme N6-(lipoyl)lysine; Enzyme N6-(dihydrolipoyl)lysine; [Dihydrolipoyllysine-residue succinyltransferase] S-succinyldihydrolipoyllysine; [Dihydrolipoyllysine-residue acetyltransferase] S-acetyldihydrolipoyllysine

Modules complete in this genome
* Citrate cycle, first carbon oxidation, oxaloacetate => 2-oxoglutarate (M00010)
* Citrate cycle, second carbon oxidation, 2-oxoglutarate => oxaloacetate (M00011)
* Citrate cycle (TCA cycle, Krebs cycle) (M00009)
* Pyruvate oxidation, pyruvate => acetyl-CoA (M00307)

Related pathways
* Glycolysis / Gluconeogenesis; Ascorbate and aldarate metabolism; Fatty acid biosynthesis; Fatty acid degradation; Oxidative phosphorylation; Arginine biosynthesis; Alanine, aspartate and glutamate metabolism; Valine, leucine and isoleucine degradation; Tyrosine metabolism; D-Amino acid metabolism; Glyoxylate and dicarboxylate metabolism
